Malonyl-CoA biosynthesis in Rhodoplanes elegans

Class: Lipid metabolism. Proteins placed by automatic annotation (unreviewed entries).

Sub-pathway: malonyl-CoA from acetyl-CoA
Step 1 of 1: biotin carboxylase (EC 6.3.4.14). Genes: accC (CH338_14750, A0A327KI56)
  N(6)-biotinyl-L-lysyl-[protein] + hydrogencarbonate + ATP = N(6)-carboxybiotinyl-L-lysyl-[protein] + ADP + phosphate + H(+) [RHEA:13501]
Step 1 of 1: acetyl-CoA carboxytransferase (EC 2.1.3.15). Genes: accA (CH338_23205, A0A327K588), accD (CH338_12780, A0A327KMA3)
  N(6)-carboxybiotinyl-L-lysyl-[protein] + acetyl-CoA = N(6)-biotinyl-L-lysyl-[protein] + malonyl-CoA [RHEA:54728]
